Organism: Brassica napus
Source: PlantRegMap
Method: promoter motif matches that lie in conserved elements or pass the FunTFBS conservation filter

Targets with a functional binding site (FunTFBS) (135):
BnaA01g04350D, BnaA01g10350D, BnaA01g10430D, BnaA01g12670D, BnaA01g23190D, BnaA01g34360D, BnaA01g34790D, BnaA02g01220D, BnaA02g04400D, BnaA02g06600D, BnaA02g07030D, BnaA02g10260D, BnaA02g18570D, BNAA02G23910D, BnaA02g34070D, BnaA02g36180D, BnaA02g36970D, BnaA03g02150D, BnaA03g05940D, BnaA03g24370D, BnaA03g31620D, BnaA03g32610D, BnaA03g52140D, BnaA03g56850D, BnaA04g01910D,
BnaA04g15790D, BnaA05g02800D, BnaA05g05610D, BnaA05g06940D, BnaA05g18340D, BnaA05g19600D, BnaA05g29000D, BnaA05g31810D, BnaA05g34680D, BnaA06g23270D, BnaA06g35160D, BnaA06g35280D, BnaA06g35960D, BnaA06g36890D, BnaA07g29170D, BnaA07g30700D, BnaA07g32600D, BnaA07g33210D, BnaA07g36920D, BnaA08g06410D, BnaA08g11770D, BnaA08g12380D, BnaA08g18380D, BnaA08g19630D, BnaA08g22060D,
BnaA08g30720D, BnaA09g08980D, BNAA09G15460D, BnaA09g28720D, BnaA09g37750D, BnaA09g40790D, BnaA09g56760D, BnaA10g00810D, BnaA10g01020D, BnaA10g01030D, BnaA10g26620D, BnaA10g28130D, BnaAnng02130D, BnaAnng04990D, BnaAnng10010D, BnaAnng16490D, BnaAnng19310D, BnaAnng23500D, BnaAnng29230D, BnaC01g05810D, BnaC01g06900D, BnaC01g19760D, BnaC01g39680D, BnaC02g06440D, BnaC02g08920D,
BnaC02g09920D, BnaC02g20610D, BnaC02g22330D, BnaC02g25780D, BnaC02g35040D, BnaC02g40380D, BnaC02g41620D, BnaC02g42930D, BnaC02g43940D, BnaC03g37410D, BnaC03g40700D, BnaC03g43250D, BnaC03g48030D, BnaC03g56440D, BnaC03g59870D, BnaC03g65180D, BnaC04g31120D, BnaC04g39930D, BnaC04g48830D, BnaC04g55870D, BnaC05g04370D, BnaC05g20530D, BnaC05g26680D, BnaC05g30720D, BnaC06g08250D,
BnaC06g08360D, BnaC06g08370D, BnaC06g17370D, BnaC06g33960D, BnaC07g10810D, BnaC07g11950D, BnaC07g16470D, BnaC07g22800D, BnaC07g43880D, BnaC07g44250D, BnaC08g05910D, BnaC08g06930D, BnaC08g10800D, BnaC08g13250D, BNAC08G18790D, BnaC08g20330D, BnaC08g23910D, BnaC08g25810D, BnaC08g34160D, BnaC08g48980D, BnaC09g14920D, BnaC09g26540D, BnaC09g51690D, BnaCnng18550D, BnaCnng18680D,
BnaCnng27710D, BNACNNG32520D, BnaCnng35670D, BnaCnng38560D, BnaCnng51060D, BnaCnng57870D, BnaCnng63180D, BnaCnng65950D, BNACNNG68830D, BnaUnng02430D

Regulon: BnaC07g30300D targets
